# Vesicle trafficking > endocytic trafficking > ESCRT-mediated sorting > ESCRT-III complex > component VPS24

Organism: Magnolia biondii
Source: MapMan bin assignment (PLAZA 5.0)

Genes assigned to this bin (1):
- MBI18_g42726_MAGBIO

Identifier: 22.4.1.3.4
Parent bin: Vesicle trafficking > endocytic trafficking > ESCRT-mediated sorting > ESCRT-III complex
